Organism: Vaccinium macrocarpon
Source: MapMan bin assignment (PLAZA 5.0)

Genes assigned to this bin (2):
- vmacro02863
- vmacro14652

MapMan bin: Protein biosynthesis > ribosome biogenesis > large ribosomal subunit (LSU) > LSU proteome > component RPL10
Identifier: 17.1.2.1.9
Parent bin: Protein biosynthesis > ribosome biogenesis > large ribosomal subunit (LSU) > LSU proteome
